# Retinol metabolism - Leptosomus discolor (cuckoo roller)
KEGG pathway ldi00830
Organism: Leptosomus discolor (cuckoo roller) (Eukaryotes > Animals > Birds > other Telluraves)
Genes are placed on KEGG's reference pathway by orthology. The organism may not use every step.
Class: Metabolism > Metabolism of cofactors and vitamins

Reactions
beta-Carotene => Retinal. beta-Carotene + Oxygen <=> 2 Retinal (R00032, EC 1.13.11.63). Catalysed by beta-carotene 15,15'-dioxygenase: BCO1 (104343421).
Retinal => Retinoate. Retinal + NAD+ + H2O <=> Retinoate + NADH + H+ (R02123, EC 1.2.1.36). Catalysed by retinal dehydrogenase: ALDH1A1 (104354018), ALDH1A3 (104349028), ALDH1A2 (104344447).
Retinoate => all-trans-Retinoyl-beta-glucuronide. Retinoate + UDP-glucuronate <=> all-trans-Retinoyl-beta-glucuronide + UDP (R02902, EC 2.4.1.17). Catalysed by glucuronosyltransferase: 104345904, 104345905, 104347211, 104347214, 104352703, UGT2A2 (104345263).
Retinoate => all-trans-18-Hydroxyretinoic acid. Retinoate + [Reduced NADPH---hemoprotein reductase] + Oxygen <=> all-trans-18-Hydroxyretinoic acid + [Oxidized NADPH---hemoprotein reductase] + H2O (R08390, EC 1.14.14.1, 1.14.14.-). Catalysed by cytochrome P450 family 2 subfamily C: 104343172, 104353803; cytochrome P450 family 3 subfamily A: 104355107, 104355108; cytochrome P450 family 26 subfamily A: CYP26A1 (104349746); cytochrome P450 family 26 subfamily B: CYP26B1 (104352400); cytochrome P450 family 26 subfamily C: CYP26C1 (104354312).
Retinoate => all-trans-5,6-Epoxyretinoic acid. Retinoate + NADPH + H+ + Oxygen <=> all-trans-5,6-Epoxyretinoic acid + NADP+ + H2O (R08391, EC 1.14.14.1). Catalysed by cytochrome P450 family 3 subfamily A: 104355107, 104355108.
Retinoate => all-trans-4-Hydroxyretinoic acid. Retinoate + [Reduced NADPH---hemoprotein reductase] + Oxygen <=> all-trans-4-Hydroxyretinoic acid + [Oxidized NADPH---hemoprotein reductase] + H2O (R08392, EC 1.14.14.1, 1.14.14.-). Catalysed by cytochrome P450 family 2 subfamily C: 104343172, 104353803; cytochrome P450 family 2 subfamily W1: 104344887, 104344888; cytochrome P450 family 3 subfamily A: 104355107, 104355108; cytochrome P450 family 26 subfamily A: CYP26A1; cytochrome P450 family 26 subfamily B: CYP26B1; cytochrome P450 family 26 subfamily C: CYP26C1.
Retinal => Retinoate. Retinal + Oxygen + H2O <=> Retinoate + Hydrogen peroxide (R02125, EC 1.2.3.1). Catalysed by aldehyde oxidase: AOX1 (104349693).
11-cis-Retinal <=> 11-cis-Retinol. 11-cis-Retinol + NAD+ <=> 11-cis-Retinal + NADH + H+ (R03048, EC 1.1.1.-). Catalysed by retinol dehydrogenase 10: RDH10 (104349158).
11-cis-Retinal <=> 11-cis-Retinol. 11-cis-Retinol + NADP+ <=> 11-cis-Retinal + NADPH + H+ (R08380, EC 1.1.1.-). Catalysed by retinol dehydrogenase 10: RDH10.
9-cis-Retinal => 9-cis-Retinoic acid. 9-cis-Retinal + Oxygen + H2O <=> 9-cis-Retinoic acid + Hydrogen peroxide (R08384, EC 1.2.3.1). Catalysed by aldehyde oxidase: AOX1.
9-cis-Retinal => 9-cis-Retinoic acid. 9-cis-Retinal + NAD+ + H2O <=> 9-cis-Retinoic acid + NADH + H+ (R08385, EC 1.2.1.36). Catalysed by retinal dehydrogenase: ALDH1A1, ALDH1A3, ALDH1A2.
9-cis-Retinol <=> 9-cis-Retinal. 9-cis-Retinol + NADP+ <=> 9-cis-Retinal + NADPH + H+ (R08383, EC 1.1.1.-). Catalysed by retinol dehydrogenase 12: 104345220.
Retinol <=> Retinal. Retinol + NAD+ <=> Retinal + NADH + H+ (R02124, EC 1.1.1.1, 1.1.1.105). Catalysed by S-(hydroxymethyl)glutathione dehydrogenase / alcohol dehydrogenase: ADH5 (104344974); retinol dehydrogenase / 3alpha-hydroxysteroid dehydrogenase: DHRS9 (104352953); alcohol dehydrogenase 1/7: 104342752, 104342753; all-trans-retinol dehydrogenase (NAD+): 104344761, SDR16C5 (104341591).
Retinyl ester => Retinol. Retinyl palmitate + H2O <=> Retinol + Hexadecanoic acid (R02368, EC 3.1.1.-). Catalysed by patatin-like phospholipase domain-containing protein 4: PNPLA4 (104342983).
Retinol <=> Retinal. Retinol + NADP+ <=> Retinal + NADPH + H+ (R08379, EC 1.1.1.300, 1.1.1.-). Catalysed by short-chain dehydrogenase/reductase 3: DHRS3 (104341467); retinol dehydrogenase 8: 104350935, RDH8 (104354035); retinol dehydrogenase 10: RDH10; retinol dehydrogenase 12: 104345220.
Retinyl ester => 11-cis-Retinol. Retinyl ester + H2O <=> 11-cis-Retinol + Fatty acid (R08388, EC 3.1.1.64). Catalysed by retinoid isomerohydrolase / lutein isomerase: RPE65 (104349794).
Retinol => all-trans-3,4-Didehydroretinol. Retinol + 2 Reduced adrenal ferredoxin + 2 H+ + Oxygen <=> all-trans-3,4-Didehydroretinol + 2 Oxidized adrenal ferredoxin + 2 H2O (R11952, EC 1.14.19.53). Catalysed by all-trans-retinol 3,4-desaturase: CYP27C1 (104339886).
